Thymidylate biosynthesis in Clostridioides difficile 630

Genome GCF_000009205.2 (Clostridia); 4 of 7 orthologous groups present.

- NrdD, Anaerobic ribonucleoside-triphosphate reductase (COG1328; EC 1.1.98.6): CD630_RS00960 (WP_003436320.1, 783 aa)
- Dut, dUTP pyrophosphatase (dUTPase) (COG0756; EC 3.6.1.23): CD630_RS12920 (WP_004454700.1, 143 aa)
- ThyX, Thymidylate synthase, FAD-dependent (COG1351; EC 2.1.1.148): CD630_RS00535 (WP_003421197.1, 252 aa)
- Tmk, Thymidylate kinase (COG0125; EC 2.7.4.9): CD630_RS18865 (WP_009892113.1, 229 aa)
Not found in this genome: Dcd (COG0717), Dut2 (COG4508), ThyA (COG0207)
